A KEGG organism pathway
Organism: Leucobacter aridicollis (Prokaryotes > Bacteria > Actinomycetota > Leucobacter)
Derived from the reference map by orthology, which does not show that the pathway is active here.

Genes:
secD (KI794_08550): protein translocase subunit SecD [K03072]
secF (KI794_08545): protein translocase subunit SecF [K03074]
secE (KI794_13735): preprotein translocase subunit SecE [K03073]
secG (KI794_07735): preprotein translocase subunit SecG [K03075]
secY (KI794_05070): preprotein translocase subunit SecY [K03076]
yidC (KI794_16195): membrane protein insertase YidC [K03217]
secA (KI794_13585): preprotein translocase subunit SecA [K03070; EC 7.4.2.8]
ftsY (KI794_08845): signal recognition particle-docking protein FtsY [K03110]
ffh (KI794_08835): signal recognition particle protein [K03106; EC 3.6.5.4]
tatA (KI794_02380): twin-arginine translocase TatA/TatE family subunit [K03116]
tatA (KI794_02385): twin-arginine translocase TatA/TatE family subunit [K03116]

Name of this pathway: Bacterial secretion system - Leucobacter aridicollis
KEGG pathway lari03070
Class: Environmental Information Processing > Membrane transport

Gram-negative bacteria secrete a wide range of proteins whose functions include biogenesis of organelles, such as pilli and flagella, nutrient acquisition, virulence, and efflux of drugs and other toxins. Six distinct secretion systems have been shown to mediate protein export through the inner and outer membranes of Gram-negative bacteria. These pathways are highly conserved throughout the Gram-negative bacterial species. In Gram-positive bacteria, secreted proteins are commonly translocated across the single membrane by the Sec pathway or the two-arginine (Tat) pathway.
